Organism: Micromonas commoda
Source: MapMan bin assignment (PLAZA 5.0)

Genes assigned to this bin (1):
- MCO15G509

MapMan bin: Protein homeostasis > ubiquitin-proteasome system > ubiquitin-fold protein conjugation > RUB/NEDD8 conjugation (neddylation) > RUB conjugation E2 protein (RCE1)
Identifier: 19.2.2.3.3
Parent bin: Protein homeostasis > ubiquitin-proteasome system > ubiquitin-fold protein conjugation > RUB/NEDD8 conjugation (neddylation)
